Photosynthesis > photophosphorylation > chlororespiration > NADH dehydrogenase-like (NDH) complex > subcomplex A > component NdhI
Aegilops tauschii, MapMan bin assignment (PLAZA 5.0)

Identifier: 1.1.8.1.2.2
Parent bin: Photosynthesis > photophosphorylation > chlororespiration > NADH dehydrogenase-like (NDH) complex > subcomplex A

Genes assigned to this bin (1):
- AET4Gv20392300
